Organism: Ruania alkalisoli. Proteins placed by automatic annotation (unreviewed entries).

Sub-pathway: (S)-malate from fumarate
Step 1 of 1: fumarate hydratase (EC 4.2.1.2). Genes: fumC (IM660_05235, A0A7M1SXJ4)
  (S)-malate = fumarate + H2O [RHEA:12460]

Sub-pathway: isocitrate from oxaloacetate
Step 1 of 2: citrate synthase (unknown stereospecificity) (EC 2.3.3.16); citrate (Si)-synthase (EC 2.3.3.1). Genes: IM660_14420 (A0A7M1SQL2), IM660_03180 (A0A7M1SUQ6)
  oxaloacetate + acetyl-CoA + H2O = citrate + CoA + H(+) [RHEA:16845]
Step 2 of 2: aconitate hydratase (EC 4.2.1.3). Genes: acnA (IM660_10200, A0A7M1SNI0)
  citrate = D-threo-isocitrate [RHEA:10336]

Sub-pathway: succinyl-CoA from 2-oxoglutarate (dehydrogenase route)
Step 1 of 1: dihydrolipoyllysine-residue succinyltransferase (EC 2.3.1.61); oxoglutarate dehydrogenase (succinyl-transferring) (EC 1.2.4.2). Genes: IM660_13480 (A0A7M1SQ47)
  N(6)-[(R)-dihydrolipoyl]-L-lysyl-[protein] + succinyl-CoA = N(6)-[(R)-S(8)-succinyldihydrolipoyl]-L-lysyl-[protein] + CoA [RHEA:15213]
  N(6)-[(R)-lipoyl]-L-lysyl-[protein] + 2-oxoglutarate + H(+) = N(6)-[(R)-S(8)-succinyldihydrolipoyl]-L-lysyl-[protein] + CO2 [RHEA:12188]

Sub-pathway: succinate from succinyl-CoA (ligase route)
Step 1 of 1: succinate--CoA ligase (ADP-forming) (EC 6.2.1.5); succinate--CoA ligase (GDP-forming) (EC 6.2.1.4). Genes: sucD (IM660_05375, A0A7M1SVW5), sucC (IM660_05370, A0A7M1SVY1)
  succinate + ATP + CoA = succinyl-CoA + ADP + phosphate [RHEA:17661]
  GTP + succinate + CoA = succinyl-CoA + GDP + phosphate [RHEA:22120]

Not placed at a step:
Other members. Genes: IM660_04310 (A0A7M1SVN0)

Pathway: tricarboxylic acid cycle (carbohydrate metabolism) in Ruania alkalisoli.
